# Teichoic acid biosynthesis - Clostridium taeniosporum
KEGG pathway ctae00552
Organism: Clostridium taeniosporum (Prokaryotes > Bacteria > Clostridia > Clostridium)
The steps and any description are KEGG's general ones. This genome's genes are matched to them by orthology.
Class: Metabolism > Glycan biosynthesis and metabolism

Reactions
CDP-choline + (FucNAc4N)1 (GalNAc)2 (Glc)1 (Rib-ol)1 (P)1 (PP-Und)1 => (Cho)1 (FucNAc4N)1 (GalNAc)2 (Glc)1 (Rib-ol)1 (P)2 (PP-Und)1. CDP-choline + G13199 <=> CMP + G13200 (R12821, EC 2.7.8.-). Catalysed by lipopolysaccharide cholinephosphotransferase: BGI42_12650.
di-trans,poly-cis-Undecaprenyl diphosphate => di-trans,poly-cis-Undecaprenyl phosphate. di-trans,poly-cis-Undecaprenyl diphosphate + H2O <=> di-trans,poly-cis-Undecaprenyl phosphate + Orthophosphate (R05627, EC 3.6.1.27). Catalysed by undecaprenyl-diphosphatase: BGI42_10235; undecaprenyl-diphosphatase: BGI42_14060.
N-Acetyl-alpha-D-glucosaminyl-diphospho-ditrans,octacis-undecaprenol + UDP-N-acetyl-D-mannosamine => N-Acetyl-beta-D-mannosaminyl-(1->4)-N-acetyl-alpha-D-glucosaminyl-diphospho-ditrans,octacis-undecaprenol. UDP-N-acetyl-D-mannosamine + N-Acetyl-alpha-D-glucosaminyl-diphospho-ditrans,octacis-undecaprenol <=> N-Acetyl-beta-D-mannosaminyl-(1->4)-N-acetyl-alpha-D-glucosaminyl-diphospho-ditrans,octacis-undecaprenol + UDP (R06129, EC 2.4.1.187). Catalysed by N-acetylglucosaminyldiphosphoundecaprenol N-acetyl-beta-D-mannosaminyltransferase: BGI42_09565.
UDP-D-glucose + 1,2-Diacyl-sn-glycerol => beta-Glc-DAG. UDP-D-glucose + 1,2-Diacyl-sn-glycerol <=> UDP + beta-Glc-DAG (R12898, EC 2.4.1.315). Catalysed by processive 1,2-diacylglycerol beta-glucosyltransferase: BGI42_02160.
UDP-D-glucose + beta-Glc-DAG => Glc2-DAG. UDP-D-glucose + beta-Glc-DAG <=> UDP + Glc2-DAG (R12899, EC 2.4.1.315). Catalysed by processive 1,2-diacylglycerol beta-glucosyltransferase: BGI42_02160.
Phosphatidylglycerol + Glc2-DAG => GroP-Glc2DAG. Phosphatidylglycerol + Glc2-DAG <=> 1,2-Diacyl-sn-glycerol + GroP-Glc2DAG (R12900, EC 2.7.8.20). Catalysed by lipoteichoic acid synthase: BGI42_13565, BGI42_02025.
Phosphatidylglycerol + GroP-Glc2DAG => Polyglycerolphosphate lipoteichoic acid. n Phosphatidylglycerol + GroP-Glc2DAG <=> n 1,2-Diacyl-sn-glycerol + Polyglycerolphosphate lipoteichoic acid (R12901). Catalysed by lipoteichoic acid synthase: BGI42_13565, BGI42_02025.
Phosphatidylglycerol + GroP-Gal-Glc-DAG => Polyglycerolphosphate lipoteichoic acid. n Phosphatidylglycerol + GroP-Gal-Glc-DAG <=> n 1,2-Diacyl-sn-glycerol + Polyglycerolphosphate lipoteichoic acid (R12813). Catalysed by lipoteichoic acid synthase: BGI42_13565, BGI42_02025.

Other genes on the map
BGI42_02750: LytR family transcriptional regulator [K01005; EC 2.7.8.-]
